EMBL GEMs Clostridium hungatei DSM 14427: Tyrosine, Tryptophan, and Phenylalanine Metabolism
Organism: Clostridium hungatei DSM 14427
23 reactions and 39 genes.
The model file names no subsystems; reactions are grouped by the subsystem or pathway that their identifiers have in BiGG, VMH, KEGG or MetaCyc, so a group may be only a fragment of its pathway.

- D-Erythrose 4-phosphate + H2O + Phosphoenolpyruvate => 2-Dehydro-3-deoxy-D-arabino-heptonate 7-phosphate + Phosphate in the cytosol. 3-deoxy-D-arabino-heptulosonate 7-phosphate synthetase (EC 2.5.1.54), encoded by WP_080063301.1 or WP_080063563.1 or WP_080064072.1.
- 2-Dehydro-3-deoxy-D-arabino-heptonate 7-phosphate => 3-Dehydroquinate + Phosphate in the cytosol. 3-dehydroquinate synthase (EC 4.2.3.4), encoded by WP_080066567.1.
- 3-Dehydroquinate => 3-Dehydroshikimate + H2O in the cytosol. 3-dehydroquinate dehydratase, irreversible (EC 4.2.1.10), encoded by WP_080065063.1.
- 3-Dehydroshikimate + H+ + Nicotinamide adenine dinucleotide phosphate - reduced <=> Nicotinamide adenine dinucleotide phosphate + Shikimate in the cytosol. Shikimate dehydrogenase (EC 1.1.1.282), encoded by WP_080065381.1.
- ATP + Shikimate => ADP + H+ + Shikimate 5-phosphate in the cytosol. Shikimate kinase (EC 2.7.1.71), encoded by WP_080063409.1.
- Phosphoenolpyruvate + Shikimate 5-phosphate <=> 5-O-(1-Carboxyvinyl)-3-phosphoshikimate + Phosphate in the cytosol. 3-phosphoshikimate 1-carboxyvinyltransferase (EC 2.5.1.19), encoded by WP_080066407.1.
- 5-O-(1-Carboxyvinyl)-3-phosphoshikimate => Chorismate + Phosphate in the cytosol. Chorismate synthase (EC 4.2.3.5), encoded by WP_080066406.1.
- Chorismate + L-Glutamine => Anthranilate + L-Glutamate + H+ + Pyruvate in the cytosol. Anthranilate synthase (EC 4.1.3.27), encoded by WP_080063490.1 or WP_080065166.1 or WP_080066462.1 or (WP_080063490.1 and WP_080065166.1) or (WP_080063490.1 and WP_080065174.1).
- Anthranilate + 5-Phospho-alpha-D-ribose 1-diphosphate => Diphosphate + N-(5-Phospho-D-ribosyl)anthranilate in the cytosol. Anthranilate phosphoribosyltransferase (EC 2.4.2.18), encoded by WP_080063490.1 or WP_080064674.1 or WP_080065166.1.
- N-(5-Phospho-D-ribosyl)anthranilate => 1-(2-Carboxyphenylamino)-1-deoxy-D-ribulose 5-phosphate in the cytosol. Phosphoribosylanthranilate isomerase (irreversible) (EC 5.3.1.24), encoded by WP_080064672.1.
- 1-(2-Carboxyphenylamino)-1-deoxy-D-ribulose 5-phosphate + H+ => C'-(3-Indolyl)-glycerol 3-phosphate + CO2 + H2O in the cytosol. Indole-3-glycerol-phosphate synthase (EC 4.1.1.48), encoded by WP_080064673.1.
- C'-(3-Indolyl)-glycerol 3-phosphate + L-Serine => Glyceraldehyde 3-phosphate + H2O + L-Tryptophan in the cytosol. Tryptophan synthase (indoleglycerol phosphate) (EC 4.2.1.20), encoded by WP_080063106.1 or (WP_080064522.1 and WP_080064670.1) or (WP_080064670.1 and WP_080064671.1).
- C'-(3-Indolyl)-glycerol 3-phosphate => Glyceraldehyde 3-phosphate + Indole in the cytosol. Tryptophan synthase (indoleglycerol phosphate) (EC 4.2.1.20), encoded by WP_080063106.1 or WP_080064670.1.
- Indole + L-Serine => H2O + L-Tryptophan in the cytosol. Tryptophan synthase (indole) (EC 4.2.1.20), encoded by WP_080064671.1.
- 2-Oxoglutarate + L-Phenylalanine <=> L-Glutamate + Phenylpyruvate in the cytosol. Phenylalanine transaminase (EC 2.6.1.9), encoded by WP_080063235.1 or WP_080063432.1 or WP_080065113.1 or WP_080065454.1 or WP_080066391.1 or WP_080066508.1 or WP_080066573.1 or WP_080066599.1 or WP_080066600.1.
- 2-Oxoglutarate + L-Tyrosine <=> 3-(4-Hydroxyphenyl)pyruvate + L-Glutamate in the cytosol. Tyrosine transaminase (EC 2.6.1.1, 2.6.1.5, 2.6.1.57), encoded by WP_080063235.1 or WP_080063432.1 or WP_080065113.1 or WP_080065454.1 or WP_080066391.1 or WP_080066508.1 or WP_080066573.1.
- 3-(4-Hydroxyphenyl)pyruvate + Coenzyme A + Ferredoxin (oxidized form 4:2) <=> CO2 + H+ + 4 Hydroxyphenylacetyl CoA C29H42N7O18P3S + Ferredoxin (reduced form 4:2) in the cytosol. Indolepyruvate ferredoxin oxidoreductase (hydroxyphenylpyvurate), encoded by (WP_080065386.1 and WP_080065387.1) or (WP_080064409.1 and WP_080064410.1 and WP_080064411.1 and WP_080064447.1).
- Coenzyme A + Phenylpyruvate + Ferredoxin (oxidized form 4:2) <=> CO2 + H+ + Phenylacetyl-CoA + Ferredoxin (reduced form 4:2) in the cytosol. Indolepyruvate ferredoxin oxidoreductase (phenylpyvurate), encoded by (WP_080065386.1 and WP_080065387.1) or (WP_080064409.1 and WP_080064410.1 and WP_080064411.1 and WP_080064447.1).
- Coenzyme A + Indolepyruvate + Ferredoxin (oxidized form 4:2) <=> CO2 + H+ + Ferredoxin (reduced form 4:2) + S-2-(indol-3-yl)acetyl-CoA in the cytosol. Indolepyruvate ferredoxin oxidoreductase, encoded by (WP_080065386.1 and WP_080065387.1) or (WP_080064409.1 and WP_080064410.1 and WP_080064411.1 and WP_080064447.1).
- Chorismate => Prephenate in the cytosol. Chorismate mutase (EC 5.4.99.5), encoded by WP_080063102.1 or WP_080063301.1 or WP_080063563.1 or WP_080064368.1 or WP_080064816.1.
- Nicotinamide adenine dinucleotide + Prephenate => 3-(4-Hydroxyphenyl)pyruvate + CO2 + Nicotinamide adenine dinucleotide - reduced in the cytosol. Prephenate dehydrogenase (EC 1.3.1.12), encoded by WP_080063302.1.
- H+ + Prephenate => CO2 + H2O + Phenylpyruvate in the cytosol. Prephenate dehydratase (EC 4.2.1.91), encoded by WP_080063102.1.
- H+ + Indolepyruvate <=> CO2 + Indole 3 acetaldehyde in the cytosol. Indole 3 pyruvate decarboxylase (EC 4.1.1.74), no gene assigned.

Genes: WP_080063490.1, WP_080064674.1, WP_080065166.1, WP_080066462.1, WP_080065174.1, WP_080063102.1, WP_080063301.1, WP_080063563.1, WP_080064368.1, WP_080064816.1, WP_080066406.1, WP_080064072.1, WP_080066567.1, WP_080065063.1, WP_080064673.1, WP_080065386.1, WP_080065387.1, WP_080064409.1, WP_080064410.1, WP_080064411.1, WP_080064447.1, WP_080063235.1, WP_080063432.1, WP_080065113.1, WP_080065454.1, WP_080066391.1, WP_080066508.1, WP_080066573.1, WP_080066599.1, WP_080066600.1, WP_080063302.1, WP_080064672.1, WP_080066407.1, WP_080065381.1, WP_080063409.1, WP_080063106.1, WP_080064522.1, WP_080064670.1, WP_080064671.1